MapMan bin: Cell cycle organisation > DNA replication > telomere replication > telomerase ribonucleoprotein complex > associated component POT
Species: Daucus carota
Database: MapMan bin assignment (PLAZA 5.0)
Identifier: 13.2.5.1.2
Parent bin: Cell cycle organisation > DNA replication > telomere replication > telomerase ribonucleoprotein complex

Genes assigned to this bin (1):
- DCAR_003065
